Organism: Aquilegia oxysepala
Source: MapMan bin assignment (PLAZA 5.0)

Scaffold nucleoporin (1):
Aqoxy2G00226

Scaffold nucleoporin (1):
Aqoxy4G02586

MapMan bin: Protein translocation > nucleus > nucleocytoplasmic transport > nuclear pore complex (NPC) > linker subcomplex
Identifier: 23.5.1.1.3
Parent bin: Protein translocation > nucleus > nucleocytoplasmic transport > nuclear pore complex (NPC)
Child terms with annotated genes: Protein translocation > nucleus > nucleocytoplasmic transport > nuclear pore complex (NPC) > linker subcomplex > scaffold nucleoporin (NUP93) (1); Protein translocation > nucleus > nucleocytoplasmic transport > nuclear pore complex (NPC) > linker subcomplex > scaffold nucleoporin (NUP88) (1)
